# Purine metabolism - Quercus lobata (valley oak)
KEGG pathway qlo00230
Organism: Quercus lobata (valley oak) (Eukaryotes > Plants > Eudicots > Beech family)
The steps and any description are KEGG's general ones. This genome's genes are matched to them by orthology.
Class: Metabolism > Nucleotide metabolism

[De novo purine biosynthesis, PRPP + glutamine => IMP (module M00048, complete in this genome)]
1. 5-Phospho-alpha-D-ribose 1-diphosphate + L-Glutamine => 5-Phosphoribosylamine. 5-Phosphoribosylamine + Diphosphate + L-Glutamate <=> L-Glutamine + 5-Phospho-alpha-D-ribose 1-diphosphate + H2O (R01072, EC 2.4.2.14). Catalysed by amidophosphoribosyltransferase: 115968573.
2. 5-Phosphoribosylamine => 5'-Phosphoribosylglycinamide. ATP + 5-Phosphoribosylamine + Glycine <=> ADP + Orthophosphate + 5'-Phosphoribosylglycinamide (R04144, EC 6.3.4.13). Catalysed by phosphoribosylamine---glycine ligase: PUR2 (115977568).
3. 5'-Phosphoribosylglycinamide => 5'-Phosphoribosyl-N-formylglycinamide. 10-Formyltetrahydrofolate + 5'-Phosphoribosylglycinamide <=> Tetrahydrofolate + 5'-Phosphoribosyl-N-formylglycinamide (R04325, EC 2.1.2.2). Catalysed by phosphoribosylglycinamide formyltransferase: 115963981, 115981687.
4. 5'-Phosphoribosyl-N-formylglycinamide => 2-(Formamido)-N1-(5'-phosphoribosyl)acetamidine. ATP + 5'-Phosphoribosyl-N-formylglycinamide + L-Glutamine + H2O <=> ADP + Orthophosphate + 2-(Formamido)-N1-(5'-phosphoribosyl)acetamidine + L-Glutamate (R04463, EC 6.3.5.3). Catalysed by phosphoribosylformylglycinamidine synthase: PUR4 (115955388).
5. 2-(Formamido)-N1-(5'-phosphoribosyl)acetamidine => Aminoimidazole ribotide. ATP + 2-(Formamido)-N1-(5'-phosphoribosyl)acetamidine <=> ADP + Orthophosphate + Aminoimidazole ribotide (R04208, EC 6.3.3.1). Catalysed by phosphoribosylformylglycinamidine cyclo-ligase: PUR5 (115990556).
6. Aminoimidazole ribotide => 5-Carboxyamino-1-(5-phospho-D-ribosyl)imidazole. Reaction R07404. No gene is listed for this step.
7. 5-Carboxyamino-1-(5-phospho-D-ribosyl)imidazole <=> 1-(5-Phospho-D-ribosyl)-5-amino-4-imidazolecarboxylate. Reaction R07405. No gene is listed for this step.
- Alternative to steps 6-7: Aminoimidazole ribotide <=> 1-(5-Phospho-D-ribosyl)-5-amino-4-imidazolecarboxylate. 1-(5-Phospho-D-ribosyl)-5-amino-4-imidazolecarboxylate <=> Aminoimidazole ribotide + CO2 (R04209, EC 4.1.1.21). Catalysed by phosphoribosylaminoimidazole carboxylase: 115953009, 115986390.
8. 1-(5-Phospho-D-ribosyl)-5-amino-4-imidazolecarboxylate <=> 1-(5'-Phosphoribosyl)-5-amino-4-(N-succinocarboxamide)-imidazole. ATP + 1-(5-Phospho-D-ribosyl)-5-amino-4-imidazolecarboxylate + L-Aspartate <=> ADP + Orthophosphate + 1-(5'-Phosphoribosyl)-5-amino-4-(N-succinocarboxamide)-imidazole (R04591, EC 6.3.2.6). Catalysed by phosphoribosylaminoimidazole-succinocarboxamide synthase: PUR7 (115960091).
9. 1-(5'-Phosphoribosyl)-5-amino-4-(N-succinocarboxamide)-imidazole <=> 1-(5'-Phosphoribosyl)-5-amino-4-imidazolecarboxamide. 1-(5'-Phosphoribosyl)-5-amino-4-(N-succinocarboxamide)-imidazole <=> Fumarate + 1-(5'-Phosphoribosyl)-5-amino-4-imidazolecarboxamide (R04559, EC 4.3.2.2). Catalysed by adenylosuccinate lyase: 115955089.
10. 1-(5'-Phosphoribosyl)-5-amino-4-imidazolecarboxamide => 1-(5'-Phosphoribosyl)-5-formamido-4-imidazolecarboxamide. 10-Formyltetrahydrofolate + 1-(5'-Phosphoribosyl)-5-amino-4-imidazolecarboxamide <=> Tetrahydrofolate + 1-(5'-Phosphoribosyl)-5-formamido-4-imidazolecarboxamide (R04560, EC 2.1.2.3). Catalysed by phosphoribosylaminoimidazolecarboxamide formyltransferase / IMP cyclohydrolase: 115968576.
11. 1-(5'-Phosphoribosyl)-5-formamido-4-imidazolecarboxamide <=> IMP. IMP + H2O <=> 1-(5'-Phosphoribosyl)-5-formamido-4-imidazolecarboxamide (R01127, EC 3.5.4.10). Catalysed by phosphoribosylaminoimidazolecarboxamide formyltransferase / IMP cyclohydrolase: 115968576.

[Guanine ribonucleotide biosynthesis, IMP => GDP,GTP (module M00050, complete in this genome)]
1. IMP => Xanthosine 5'-phosphate. IMP + NAD+ + H2O <=> Xanthosine 5'-phosphate + NADH + H+ (R01130, EC 1.1.1.205). Catalysed by IMP dehydrogenase: 115987248.
2. Xanthosine 5'-phosphate => GMP. ATP + Xanthosine 5'-phosphate + Ammonia <=> AMP + Diphosphate + GMP (R01230, EC 6.3.5.2). Catalysed by GMP synthase (glutamine-hydrolysing): 115971476. Alternatively: ATP + Xanthosine 5'-phosphate + L-Glutamine + H2O <=> AMP + Diphosphate + GMP + L-Glutamate (R01231, EC 6.3.5.2). Catalysed by GMP synthase (glutamine-hydrolysing): 115971476.
3. GMP <=> GDP. ATP + GMP <=> ADP + GDP (R00332, EC 2.7.4.8). Catalysed by guanylate kinase: 115995014, AGK2 (115953639).
4. GDP <=> GTP. ATP + GDP <=> ADP + GTP (R00330, EC 2.7.4.6). Catalysed by nucleoside-diphosphate kinase: NDPK2 (115962577), NDPK1 (115986966), 115975284.

[Adenine ribonucleotide biosynthesis, IMP => ADP,ATP (module M00049, complete in this genome)]
1. IMP => N6-(1,2-Dicarboxyethyl)-AMP. GTP + IMP + L-Aspartate <=> GDP + Orthophosphate + N6-(1,2-Dicarboxyethyl)-AMP (R01135, EC 6.3.4.4). Catalysed by adenylosuccinate synthase: ADSS (115953346).
2. N6-(1,2-Dicarboxyethyl)-AMP => AMP. N6-(1,2-Dicarboxyethyl)-AMP <=> Fumarate + AMP (R01083, EC 4.3.2.2). Catalysed by adenylosuccinate lyase: 115955089.
3. AMP <=> ADP. ATP + AMP <=> 2 ADP (R00127, EC 2.7.4.3). Catalysed by adenylate kinase: 115976465, 115977172, 115962566, 115963322, 115965926, 115981081, 115982275, ADK (115954086), 115988373, 115958241, 115975029, 115975210, 115993083; adenylate kinase: AAK6 (115989177).
4. ADP <=> ATP. ATP + NDP <=> ADP + Nucleoside triphosphate (R00331, EC 2.7.4.6). Catalysed by nucleoside-diphosphate kinase: NDPK2, NDPK1, 115975284.

[Deoxyribonucleotide biosynthesis, ADP/GDP/CDP/UDP => dATP/dGTP/dCTP/dUTP (module M00053, complete in this genome)]
1. ADP => dADP. dADP + Thioredoxin disulfide + H2O <=> Thioredoxin + ADP (R02017, EC 1.17.4.1). Catalysed by ribonucleoside-diphosphate reductase subunit M1: RNR1 (115994875); ribonucleoside-diphosphate reductase subunit M2: TSO2 (115976434), RNR2A (115950907).
2. dADP <=> dATP. ATP + dADP <=> ADP + dATP (R01137, EC 2.7.4.6). Catalysed by nucleoside-diphosphate kinase: NDPK2, NDPK1, 115975284.
3. New starting compound: GDP => dGDP. dGDP + Thioredoxin disulfide + H2O <=> GDP + Thioredoxin (R02019, EC 1.17.4.1). Catalysed by ribonucleoside-diphosphate reductase subunit M1: RNR1; ribonucleoside-diphosphate reductase subunit M2: TSO2, RNR2A.
4. dGDP <=> dGTP. ATP + dGDP <=> ADP + dGTP (R01857, EC 2.7.4.6). Catalysed by nucleoside-diphosphate kinase: NDPK2, NDPK1, 115975284.
5. New starting compound: CDP => dCDP. dCDP + Thioredoxin disulfide + H2O <=> Thioredoxin + CDP (R02024, EC 1.17.4.1). Catalysed by ribonucleoside-diphosphate reductase subunit M1: RNR1; ribonucleoside-diphosphate reductase subunit M2: TSO2, RNR2A.
6. dCDP => dCTP. ATP + dCDP <=> ADP + dCTP (R02326, EC 2.7.4.6). Catalysed by nucleoside-diphosphate kinase: NDPK2, NDPK1, 115975284.
7. New starting compound: UDP => dUDP. dUDP + Thioredoxin disulfide + H2O <=> Thioredoxin + UDP (R02018, EC 1.17.4.1). Catalysed by ribonucleoside-diphosphate reductase subunit M1: RNR1; ribonucleoside-diphosphate reductase subunit M2: TSO2, RNR2A.
8. dUDP => dUTP. ATP + dUDP <=> ADP + dUTP (R02331, EC 2.7.4.6). Catalysed by nucleoside-diphosphate kinase: NDPK2, NDPK1, 115975284.

[Adenine ribonucleotide degradation, AMP => Urate (module M00958, partly present)]
1. AMP => IMP. AMP + H2O <=> IMP + Ammonia (R00181, EC 3.5.4.6). Catalysed by AMP deaminase: FAC1 (115951356).
2. IMP => Inosine. IMP + H2O <=> Inosine + Orthophosphate (R01126, EC 3.1.3.5). Catalysed by 5'/3'-nucleotidase: 115976096, 115994823, 115991988.
3. From the substrate of step 1: AMP => Adenosine. AMP + H2O <=> Adenosine + Orthophosphate (R00183, EC 3.1.3.5). Catalysed by 5'/3'-nucleotidase: 115976096, 115994823, 115991988.
4. Adenosine => Inosine. Reaction R01560. No gene is listed for this step.
5. Inosine <=> Hypoxanthine. Reaction R01863. No gene is listed for this step.
6. Hypoxanthine => Xanthine. Hypoxanthine + NAD+ + H2O <=> Xanthine + NADH + H+ (R01768, EC 1.17.1.4). Catalysed by xanthine dehydrogenase/oxidase: 115975629. Alternatively: Hypoxanthine + Oxygen + H2O <=> Xanthine + Hydrogen peroxide (R01769, EC 1.17.3.2). Catalysed by xanthine dehydrogenase/oxidase: 115975629.
7. Xanthine => Urate. Xanthine + NAD+ + H2O <=> Urate + NADH + H+ (R02103, EC 1.17.1.4). Catalysed by xanthine dehydrogenase/oxidase: 115975629. Alternatively: Xanthine + H2O + Oxygen <=> Urate + Hydrogen peroxide (R02107, EC 1.17.3.2). Catalysed by xanthine dehydrogenase/oxidase: 115975629.

[Purine degradation, xanthine => urea (module M00546, partly present)]
1. Xanthine => Urate. Reaction R02103 (115975629), as in step 7 of module M00958. Alternatively: Reaction R02107 (115975629), as in step 7 of module M00958.
2. Urate => 5-Hydroxyisourate. Urate + Oxygen + H2O <=> 5-Hydroxyisourate + Hydrogen peroxide (R02106, EC 1.7.3.3). Catalysed by urate oxidase: 115984267.
3. 5-Hydroxyisourate => 5-Hydroxy-2-oxo-4-ureido-2,5-dihydro-1H-imidazole-5-carboxylate. 5-Hydroxyisourate + H2O <=> 5-Hydroxy-2-oxo-4-ureido-2,5-dihydro-1H-imidazole-5-carboxylate (R06601, EC 3.5.2.17). Catalysed by 5-hydroxyisourate hydrolase / 2-oxo-4-hydroxy-4-carboxy-5-ureidoimidazoline decarboxylase: 115987549.
4. 5-Hydroxy-2-oxo-4-ureido-2,5-dihydro-1H-imidazole-5-carboxylate => (S)-Allantoin. 5-Hydroxy-2-oxo-4-ureido-2,5-dihydro-1H-imidazole-5-carboxylate <=> (S)-Allantoin + CO2 (R06604, EC 4.1.1.97). Catalysed by 5-hydroxyisourate hydrolase / 2-oxo-4-hydroxy-4-carboxy-5-ureidoimidazoline decarboxylase: 115987549.
5. (S)-Allantoin <=> Allantoate. (S)-Allantoin + H2O <=> Allantoate (R02425, EC 3.5.2.5). Catalysed by allantoinase: ALN (115991776).
6. Allantoate <=> Urea. Reaction R02422. No gene is listed for this step.

[Further reactions]
- GMP => Guanosine. GMP + H2O <=> Guanosine + Orthophosphate (R01227, EC 3.1.3.5). Catalysed by 5'/3'-nucleotidase: 115976096, 115994823, 115991988.
- D-Ribose 5-phosphate => 5-Phospho-alpha-D-ribose 1-diphosphate. ATP + D-Ribose 5-phosphate <=> AMP + 5-Phospho-alpha-D-ribose 1-diphosphate (R01049, EC 2.7.6.1). Catalysed by ribose-phosphate pyrophosphokinase: PRS2 (115970951), 115986974.
- 1-(5'-Phosphoribosyl)-5-amino-4-imidazolecarboxamide <=> 5-Amino-4-imidazolecarboxyamide. 1-(5'-Phosphoribosyl)-5-amino-4-imidazolecarboxamide + Diphosphate <=> 5-Amino-4-imidazolecarboxyamide + 5-Phospho-alpha-D-ribose 1-diphosphate (R04378, EC 2.4.2.7). Catalysed by adenine phosphoribosyltransferase: 115971449, APT3 (115972424), APT5 (115974930).
- Hypoxanthine => IMP. IMP + Diphosphate <=> Hypoxanthine + 5-Phospho-alpha-D-ribose 1-diphosphate (R01132, EC 2.4.2.8). Catalysed by hypoxanthine phosphoribosyltransferase: 115978124, 115975496.
- dAMP <=> dADP. ATP + dAMP <=> ADP + dADP (R01547, EC 2.7.4.3). Catalysed by adenylate kinase: 115976465, 115977172, 115962566, 115963322, 115965926, 115981081, 115982275, ADK, 115988373, 115958241, 115975029, 115975210, 115993083; adenylate kinase: AAK6.
- dAMP <=> Deoxyadenosine. dAMP + H2O <=> Deoxyadenosine + Orthophosphate (R02088, EC 3.1.3.5, 3.1.3.89). Catalysed by 5'/3'-nucleotidase: 115976096, 115994823, 115991988; 5'-deoxynucleotidase: 115977317.
- Adenine => 8-Hydroxyadenine. Adenine + NAD+ + H2O <=> 8-Hydroxyadenine + NADH + H+ (R12987, EC 1.17.1.4). Catalysed by xanthine dehydrogenase/oxidase: 115975629.
- 8-Hydroxyadenine => 2,8-Dihydroxyadenine. 8-Hydroxyadenine + NAD+ + H2O <=> 2,8-Dihydroxyadenine + NADH + H+ (R12988, EC 1.17.1.4). Catalysed by xanthine dehydrogenase/oxidase: 115975629.
- 8-Hydroxyadenine => 2,8-Dihydroxyadenine. 8-Hydroxyadenine + H2O + Oxygen <=> 2,8-Dihydroxyadenine + Hydrogen peroxide (R12990, EC 1.17.3.2). Catalysed by xanthine dehydrogenase/oxidase: 115975629.
- Adenine => 8-Hydroxyadenine. Adenine + H2O + Oxygen <=> 8-Hydroxyadenine + Hydrogen peroxide (R12989, EC 1.17.3.2). Catalysed by xanthine dehydrogenase/oxidase: 115975629.
- AMP <=> Adenine. AMP + Diphosphate <=> Adenine + 5-Phospho-alpha-D-ribose 1-diphosphate (R00190, EC 2.4.2.7). Catalysed by adenine phosphoribosyltransferase: 115971449, APT3, APT5.
- Adenosine <=> AMP. ATP + Adenosine <=> ADP + AMP (R00185, EC 2.7.1.20). Catalysed by adenosine kinase: 115954038, 115956075.
- Xanthine => Xanthosine 5'-phosphate. Xanthosine 5'-phosphate + Diphosphate <=> Xanthine + 5-Phospho-alpha-D-ribose 1-diphosphate (R02142, EC 2.4.2.8). Catalysed by hypoxanthine phosphoribosyltransferase: 115978124, 115975496.
- Xanthosine 5'-phosphate => Xanthosine. Xanthosine 5'-phosphate + H2O <=> Xanthosine + Orthophosphate (R02719, EC 3.1.3.5). Catalysed by 5'/3'-nucleotidase: 115976096, 115994823, 115991988.
- Allantoate => (S)-Ureidoglycine. Allantoate + H2O <=> (S)-Ureidoglycine + Ammonia + CO2 (R02423, EC 3.5.3.9). Catalysed by allantoate deiminase: 115968382.
- (S)-Ureidoglycine => (S)-Ureidoglycolate. (S)-Ureidoglycine + H2O <=> (S)-Ureidoglycolate + Ammonia (R05554, EC 3.5.3.26). Catalysed by (S)-ureidoglycine aminohydrolase: UGLYAH (115971243).
- (S)-Ureidoglycolate <=> Ammonia + CO2 + Glyoxylate. (S)-Ureidoglycolate + H2O <=> Glyoxylate + 2 Ammonia + CO2 (R00469, EC 3.5.1.116). Catalysed by ureidoglycolate amidohydrolase: UAH (115995431).
- Urea => HCO3- + Ammonia. Urea + 2 H2O <=> HCO3- + 2 Ammonia (R13420, EC 3.5.1.5). Catalysed by urease: URE (115982277).
- ADP => AMP. ADP + H2O <=> AMP + Orthophosphate (R00122, EC 3.6.1.5). Catalysed by apyrase: 115982692, 115982805; apyrase: 115953594.
- P1,P4-Bis(5'-adenosyl)tetraphosphate => ATP. P1,P4-Bis(5'-adenosyl)tetraphosphate + H2O <=> ATP + AMP (R00184, EC 3.6.1.17). Catalysed by bis(5'-nucleosidyl)-tetraphosphatase: NUDX25 (115973499).
- ATP => ADP. ATP + H2O <=> ADP + Orthophosphate (R00086, EC 3.6.1.15, 3.6.1.5). Catalysed by apyrase: 115982692, 115982805; nucleoside-triphosphatase: 115994969; apyrase: 115953594.
- ATP => AMP. ATP + H2O <=> AMP + Diphosphate (R00087, EC 3.6.1.9). Catalysed by ectonucleotide pyrophosphatase/phosphodiesterase family member 1/3: 115976124.
- Guanine => GMP. GMP + Diphosphate <=> Guanine + 5-Phospho-alpha-D-ribose 1-diphosphate (R01229, EC 2.4.2.8). Catalysed by hypoxanthine phosphoribosyltransferase: 115978124, 115975496.
- GDP => GMP. GDP + H2O <=> GMP + Orthophosphate (R00328, EC 3.6.1.5). Catalysed by apyrase: 115982692, 115982805; apyrase: 115953594.
- dGTP => dGMP. dGTP + H2O <=> dGMP + Diphosphate (R01855, EC 3.6.1.-). Catalysed by XTP/dITP diphosphohydrolase: 115995116.
- dGMP <=> Deoxyguanosine. dGMP + H2O <=> Deoxyguanosine + Orthophosphate (R01968, EC 3.1.3.5, 3.1.3.89). Catalysed by 5'/3'-nucleotidase: 115976096, 115994823, 115991988; 5'-deoxynucleotidase: 115977317.
- dGMP <=> dGDP. ATP + dGMP <=> ADP + dGDP (R02090, EC 2.7.4.8). Catalysed by guanylate kinase: 115995014, AGK2.
- N6-Succino-2-amino-2'-deoxyadenylate => dZMP. N6-Succino-2-amino-2'-deoxyadenylate <=> dZMP + Fumarate (R12851, EC 4.3.2.2). Catalysed by adenylosuccinate lyase: 115955089.
- dZMP => dZDP. dZMP + ATP <=> dZDP + ADP (R12852, EC 2.7.4.8). Catalysed by guanylate kinase: 115995014, AGK2.
- dZDP => dZTP. dZDP + ATP <=> dZTP + ADP (R12853, EC 2.7.4.6). Catalysed by nucleoside-diphosphate kinase: NDPK2, NDPK1, 115975284.
- GTP => GDP. GTP + H2O <=> GDP + Orthophosphate (R00335, EC 3.6.1.5). Catalysed by apyrase: 115982692, 115982805; apyrase: 115953594.
- GTP => GMP. GTP + H2O <=> GMP + Diphosphate (R00426, EC 3.6.1.9). Catalysed by ectonucleotide pyrophosphatase/phosphodiesterase family member 1/3: 115976124.
- GTP => Guanosine 3'-diphosphate 5'-triphosphate. ATP + GTP <=> AMP + Guanosine 3'-diphosphate 5'-triphosphate (R00429, EC 2.7.6.5). Catalysed by GTP pyrophosphokinase: CRSH (115994233), RSH1 (115971169), 115989755.
- GTP => 3',5'-Cyclic GMP. GTP <=> 3',5'-Cyclic GMP + Diphosphate (R00434, EC 4.6.1.2). Catalysed by phytosulfokine receptor 1: PSKR1 (115981782).
- GTP => P1,P4-Bis(5'-guanosyl) tetraphosphate. P1,P4-Bis(5'-guanosyl) tetraphosphate + H2O <=> GTP + GMP (R01232, EC 3.6.1.17). Catalysed by bis(5'-nucleosidyl)-tetraphosphatase: NUDX25.
- P1,P3-Bis(5'-adenosyl) triphosphate => ADP. P1,P3-Bis(5'-adenosyl) triphosphate + H2O <=> ADP + AMP (R00187, EC 3.6.1.29). Catalysed by bis(5'-adenosyl)-triphosphatase: FHIT (115983945).
- ITP => IDP. ITP + H2O <=> IDP + Orthophosphate (R00719, EC 3.6.1.5). Catalysed by apyrase: 115982692, 115982805; apyrase: 115953594.
- IDP <=> ITP. ATP + IDP <=> ADP + ITP (R00722, EC 2.7.4.6). Catalysed by nucleoside-diphosphate kinase: NDPK2, NDPK1, 115975284.
- ITP => IMP. ITP + H2O <=> IMP + Diphosphate (R00720, EC 3.6.1.66). Catalysed by XTP/dITP diphosphohydrolase: 115995116.
- IDP => IMP. IDP + H2O <=> IMP + Orthophosphate (R00961, EC 3.6.1.5). Catalysed by apyrase: 115982692, 115982805; apyrase: 115953594.
- ADP-ribose => D-Ribose 5-phosphate. ADP-ribose + H2O <=> AMP + D-Ribose 5-phosphate (R01054, EC 3.6.1.13, 3.6.1.53). Catalysed by manganese-dependent ADP-ribose/CDP-alcohol diphosphatase: 115964155; ADP-ribose/FAD diphosphatase: NUDX23 (115954112); ADP-ribose/NAD+ diphosphatase: 115985680, 115987061, 115987616, 115987617, 115956162, 115987060, NUDT2 (115992515), 115987614.
- ADP-ribose => alpha-D-Ribose 1-phosphate. ADP-ribose + H2O <=> alpha-D-Ribose 1-phosphate + AMP (R01885, EC 3.6.1.21). Catalysed by ADP-sugar diphosphatase: 115970046, 115971182.
- alpha-D-Ribose 1-phosphate <=> D-Ribose 5-phosphate (R01057, EC 5.4.2.2). Catalysed by phosphoglucomutase: PGM (115959891), 115981545.
- P1,P4-Bis(5'-xanthosyl) tetraphosphate => XTP. P1,P4-Bis(5'-xanthosyl) tetraphosphate + H2O <=> XTP + Xanthosine 5'-phosphate (R02805, EC 3.6.1.17). Catalysed by bis(5'-nucleosidyl)-tetraphosphatase: NUDX25.
- XTP => Xanthosine 5'-phosphate. XTP + H2O <=> Xanthosine 5'-phosphate + Diphosphate (R02720, EC 3.6.1.66). Catalysed by XTP/dITP diphosphohydrolase: 115995116.
- dIDP <=> dITP. ATP + dIDP <=> ADP + dITP (R03530, EC 2.7.4.6). Catalysed by nucleoside-diphosphate kinase: NDPK2, NDPK1, 115975284.
- dITP => 2'-Deoxyinosine 5'-phosphate. dITP + H2O <=> 2'-Deoxyinosine 5'-phosphate + Diphosphate (R03531, EC 3.6.1.66). Catalysed by XTP/dITP diphosphohydrolase: 115995116.
- 3'-AMP => Adenosine. 3'-AMP + H2O <=> Adenosine + Orthophosphate (R01562, EC 3.1.3.6). Catalysed by 5'/3'-nucleotidase: 115976096, 115994823, 115991988.
- Guanosine 3'-phosphate => Guanosine. Guanosine 3'-phosphate + H2O <=> Guanosine + Orthophosphate (R02148, EC 3.1.3.6). Catalysed by 5'/3'-nucleotidase: 115976096, 115994823, 115991988.
- Sulfate => Adenylyl sulfate. ATP + Sulfate <=> Diphosphate + Adenylyl sulfate (R00529, EC 2.7.7.4). Catalysed by 3'-phosphoadenosine 5'-phosphosulfate synthase: 115994515, APS1 (115994586), APS2 (115974473).
- Adenylyl sulfate => 3'-Phosphoadenylyl sulfate. ATP + Adenylyl sulfate <=> ADP + 3'-Phosphoadenylyl sulfate (R00509, EC 2.7.1.25). Catalysed by adenylylsulfate kinase: APK (115967320), APK3 (115954100); 3'-phosphoadenosine 5'-phosphosulfate synthase: 115994515, APS1, APS2.

[Compounds on the reference map, across all species]
ATP; ADP; CO2; Ammonia; AMP; GDP; Glycine; DNA; GTP; RNA; Glyoxylate; 3'-Phosphoadenylyl sulfate; Adenosine 3',5'-bisphosphate; Sulfate; L-Glutamine; ITP; Urea; IDP; D-Ribose 5-phosphate; 5-Phospho-alpha-D-ribose 1-diphosphate; IMP; dATP; GMP; Adenine; Carbamoyl phosphate; dADP; Oxalate; Adenosine; Adenylyl sulfate; Guanine; Hypoxanthine; dGTP; HCO3-; Inosine; ADP-ribose; Deoxyguanosine; dAMP; dGDP; dGMP; Urate; Xanthine; Guanosine; Allantoate; Deoxyadenosine; 3',5'-Cyclic AMP; (S)-Ureidoglycolate; alpha-D-Ribose 1-phosphate; Xanthosine 5'-phosphate; XTP; Oxalureate; 3',5'-Cyclic GMP; Guanosine 3',5'-bis(diphosphate); P1,P4-Bis(5'-adenosyl)tetraphosphate; P1,P4-Bis(5'-guanosyl) tetraphosphate; dIDP; dITP; 3'-AMP; Oxamate; Xanthosine; (S)-Ureidoglycine; (R)(-)-Allantoin; (S)-Allantoin; 2',3'-Cyclic AMP; N-Formiminoglycine; 5-Phosphoribosylamine; Aminoimidazole ribotide; Adenosine tetraphosphate; Inosine 5'-tetraphosphate; N6-(1,2-Dicarboxyethyl)-AMP; 5'-Phosphoribosylglycinamide; 5-Amino-4-imidazolecarboxyamide; 5'-Phosphoribosyl-N-formylglycinamide; P1,P4-Bis(5'-xanthosyl) tetraphosphate; Guanosine 3'-diphosphate 5'-triphosphate; 2-(Formamido)-N1-(5'-phosphoribosyl)acetamidine; 1-(5'-Phosphoribosyl)-5-amino-4-imidazolecarboxamide; 1-(5'-Phosphoribosyl)-5-formamido-4-imidazolecarboxamide; 1-(5-Phospho-D-ribosyl)-5-amino-4-imidazolecarboxylate; 1-(5'-Phosphoribosyl)-5-amino-4-(N-succinocarboxamide)-imidazole; 5-Aminoimidazole; Deoxyinosine; Urate-3-ribonucleoside; 5-Ureido-4-imidazole carboxylate; 5-Amino-4-imidazole carboxylate; Acetyl adenylate; Guanosine 3'-phosphate; 2',3'-Cyclic GMP; Imidazolone; 2'-Deoxyinosine 5'-phosphate; P1,P3-Bis(5'-adenosyl) triphosphate; 5'-Benzoylphosphoadenosine; 5'-Butyrylphosphoinosine; 5-Hydroxyisourate; 5-Hydroxy-2-oxo-4-ureido-2,5-dihydro-1H-imidazole-5-carboxylate; 5-Carboxyamino-1-(5-phospho-D-ribosyl)imidazole; N6-Succino-2-amino-2'-deoxyadenylate; dZMP; dZDP; dZTP; 8-Hydroxyadenine; 2,8-Dihydroxyadenine

[Modules complete in this genome]
- De novo purine biosynthesis, PRPP + glutamine => IMP (M00048)
- Adenine ribonucleotide biosynthesis, IMP => ADP,ATP (M00049)
- Guanine ribonucleotide biosynthesis, IMP => GDP,GTP (M00050)
- Deoxyribonucleotide biosynthesis, ADP/GDP/CDP/UDP => dATP/dGTP/dCTP/dUTP (M00053)
- PRPP biosynthesis, ribose-5P => PRPP (M00005)

[Related pathways]
- Pentose phosphate pathway; Arginine biosynthesis; Alanine, aspartate and glutamate metabolism; Glycine, serine and threonine metabolism; Histidine metabolism; Glyoxylate and dicarboxylate metabolism; Thiamine metabolism; Riboflavin metabolism; Folate biosynthesis
